L-arginine biosynthesis in Paramuribaculum intestinale

Class: Amino-acid biosynthesis. Proteins placed by automatic annotation (unreviewed entries).

Sub-pathway: N(2)-acetyl-L-ornithine from L-glutamate
Step 2 of 4: acetylglutamate kinase (EC 2.7.2.8). Genes: argB (C5O25_06900, A0A2V1IXJ5)
  N-acetyl-L-glutamate + ATP = N-acetyl-L-glutamyl 5-phosphate + ADP [RHEA:14629]
Step 3 of 4: N-acetyl-gamma-glutamyl-phosphate reductase (EC 1.2.1.38). Genes: argC (C5O25_06915, A0A2V1ISJ4)
  N-acetyl-L-glutamate 5-semialdehyde + phosphate + NADP(+) = N-acetyl-L-glutamyl 5-phosphate + NADPH + H(+) [RHEA:21588]

Sub-pathway: carbamoyl phosphate from bicarbonate
Step 1 of 1: carbamoyl-phosphate synthase (glutamine-hydrolyzing) (EC 6.3.5.5). Genes: carA (C5O25_03205, A0A2V1IY18)
  hydrogencarbonate + L-glutamine + 2 ATP + H2O = carbamoyl phosphate + L-glutamate + 2 ADP + phosphate + 2 H(+) [RHEA:18633]
  L-glutamine + H2O = L-glutamate + NH4(+) [RHEA:15889]

Sub-pathway: L-arginine from L-ornithine and carbamoyl phosphate
Step 3 of 3: argininosuccinate lyase (EC 4.3.2.1). Genes: argH (C5O25_06890, A0A2V1ISG4)
  2-(N(omega)-L-arginino)succinate = fumarate + L-arginine [RHEA:24020]

Not placed at a step:
Member: N-succinylornithine carbamoyltransferase (EC 2.1.3.11). Genes: argF' (C5O25_06905, A0A2V1IX70)
  N(2)-succinyl-L-ornithine + carbamoyl phosphate = N(2)-succinyl-L-citrulline + phosphate + H(+) [RHEA:25884]
Other members. Genes: argR (C5O25_05125, A0A2V1IWD1), C5O25_06920 (A0A2V1IYS4)
